Pantoea agglomerans SUH1
========================

Carbohydrate-active enzymes of this genome, by CAZy family (locus or protein name [GenBank protein]).
Taxonomy ID: 549
Lineage: cellular organisms; Bacteria; Pseudomonadati; Pseudomonadota; Gammaproteobacteria; Enterobacterales; Erwiniaceae; Pantoea; group; Pantoea agglomerans
Glycoside Hydrolases (GH) in 54 proteins; GlycosylTransferases (GT) in 56 proteins; Polysaccharide Lyases (PL) in 1 proteins; Carbohydrate Esterases (CE) in 3 proteins; Carbohydrate-Binding Modules (CBM) in 10 proteins

GH1 (6): RM158_03860 [WNK35993.1]; RM158_20630 [WNK37646.1]; RM158_21155 (AscB) [WNK37745.1]; RM158_23370 [WNK37856.1]; RM158_03950 [WNK36011.1]; RM158_12785 [WNK33948.1]
GH1+GT4 (1): RM158_14780 [WNK34313.1]
GH2 (2): RM158_22610 [WNK37503.1]; RM158_15595 [WNK34469.1]
GH3 (2): RM158_13985 (BglX) [WNK34169.1]; RM158_12485 (NagZ) [WNK33891.1]
GH8 (1): RM158_19775 [WNK35222.1]
GH13 (3): RM158_08070 (AmyA) [WNK36758.1]; RM158_10965 (TreY) [WNK33624.1]; RM158_01775 [WNK35605.1]
GH15 (2): RM158_10140 [WNK33474.1]; RM158_14025 [WNK34177.1]
GH20 (2): RM158_17520 [WNK34822.1]; RM158_14000 [WNK34172.1]
GH23 (4): RM158_05160 (MltF) [WNK36223.1]; RM158_16885 (SltY) [WNK34710.1]; RM158_12225 (EmtA) [WNK33847.1]; RM158_03630 (MltC) [WNK35950.1]
GH23+CBM50+CBM50 (1): RM158_15975 (MltD) [WNK34540.1]
GH24 (3): RM158_20485 (fragment) [WNK37826.1]; RM158_08460 [WNK36833.1]; RM158_15730 [WNK34494.1]
GH28 (2): RM158_18620 [WNK37282.1]; RM158_16360 [WNK34609.1]
GH31 (1): RM158_03425 [WNK35911.1]
GH32 (1): RM158_23560 [WNK37890.1]
GH33 (1): RM158_16395 [WNK34615.1]
GH37 (2): RM158_03530 (TreF) [WNK37143.1]; RM158_12155 (TreA) [WNK33833.1]
GH42 (1): RM158_22400 [WNK37467.1]
GH43 (1): RM158_16460 [WNK34627.1]
GH73 (2): RM158_12615 (FlgJ) [WNK33915.1]; RM158_11870 (TssI) [WNK33784.1]
GH77 (2): RM158_21835 (MalQ) [WNK37366.1]; RM158_01750 (MalQ) [WNK35600.1]
GH102 (1): RM158_04075 (MltA) [WNK36031.1]
GH103 (1): RM158_04560 (MltB) [WNK36122.1]
GH105 (1): RM158_12515 [WNK33896.1]
GH186 (2): RM158_06275 [WNK36424.1]; RM158_12770 [WNK37229.1]
GHnc (3): RM158_18350 [WNK34971.1]; RM158_18375 [WNK34976.1]; RM158_12540 (YceG) [WNK33900.1]
GT1 (1): RM158_22000 [WNK37396.1]
GT2 (10): RM158_09705 [WNK37070.1]; RM158_07010 [WNK36561.1]; RM158_07005 [WNK36560.1]; RM158_23190 (ArnC) [WNK37962.1]; RM158_12765 (MdoH) [WNK33945.1]; RM158_00635 [WNK35392.1]; RM158_00615 [WNK35388.1]; RM158_12840 [WNK33959.1]; RM158_19745 (BcsA) [WNK35216.1]; RM158_13225 [WNK34026.1]
GT4 (7): RM158_07030 [WNK36565.1]; RM158_03715 [WNK37144.1]; RM158_07095 [WNK36578.1]; RM158_07100 [WNK36579.1]; RM158_07015 [WNK36562.1]; RM158_00680 [WNK35400.1]; RM158_00625 [WNK35390.1]
GT4+GT4 (1): RM158_07075 [WNK36574.1]
GT5 (1): RM158_01670 (GlgA) [WNK35585.1]
GT8 (2): RM158_07310 [WNK36618.1]; RM158_00640 [WNK35393.1]
GT9 (6): RM158_12285 [WNK33857.1]; RM158_00650 (RfaC) [WNK35395.1]; RM158_19930 [WNK35250.1]; RM158_00630 (RfaQ) [WNK35391.1]; RM158_00655 (RfaF) [WNK35396.1]; RM158_12295 [WNK33859.1]
GT17 (1): RM158_08015 [WNK36747.1]
GT19 (1): RM158_16100 (LpxB) [WNK34560.1]
GT20 (2): RM158_20770 [WNK37672.1]; RM158_08210 (OtsA) [WNK36784.1]
GT25 (1): RM158_08100 [WNK36764.1]
GT26 (1): RM158_19610 (WecG) [WNK35190.1]
GT28 (1): RM158_16560 (MurG) [WNK34647.1]
GT30 (1): RM158_00620 (WaaA) [WNK35389.1]
GT35 (3): RM158_21830 (MalP) [WNK37365.1]; RM158_01675 (GlgP) [WNK35586.1]; RM158_01745 (MalP) [WNK35599.1]
GT51 (4): RM158_05265 (PbpC) [WNK36243.1]; RM158_01850 (MrcA) [WNK35620.1]; RM158_16250 (MrcB) [WNK34588.1]; RM158_17875 (MtgA) [WNK34887.1]
GT56 (1): RM158_19620 [WNK35192.1]
GT81 (1): RM158_07900 [WNK36725.1]
GT83 (1): RM158_23175 (ArnT) [WNK37959.1]
GT84+GH189+GH94 (1): RM158_03035 [WNK35839.1]
GT101 (1): RM158_10330 [WNK33507.1]
GT119 (2): RM158_14645 (MrdB) [WNK37244.1]; RM158_16565 (FtsW) [WNK34648.1]
GT120 (1): RM158_19615 (WzyE) [WNK35191.1]
GT121 (1): RM158_03720 [WNK35967.1]
GT122 (1): RM158_07000 [WNK36559.1]
GTnc (2): RM158_08485 [WNK36838.1]; RM158_10115 [WNK33469.1]
PL4 (1): RM158_01040 [WNK35464.1]
CE4 (1): RM158_15930 (PuuE) [WNK34533.1]
CE9 (1): RM158_14500 (NagA) [WNK34267.1]
CE11 (1): RM158_16530 (LpxC) [WNK34641.1]
CBM48+GH13 (4): RM158_10970 (GlgX) [WNK33625.1]; RM158_01655 (GlgB) [WNK35582.1]; RM158_01660 (GlgX) [WNK35583.1]; RM158_10960 (TreZ) [WNK33623.1]
CBM50 (4): RM158_04305 (NlpD) [WNK36076.1]; RM158_07840 [WNK36714.1]; RM158_08710 (MepM) [WNK36883.1]; RM158_15395 (LysM) [WNK34430.1]
CBM50+CBM50 (1): RM158_02585 (AmiB) [WNK35755.1]